A KEGG organism pathway
Organism: Comamonas odontotermitis (Prokaryotes > Bacteria > Betaproteobacteria > Comamonas)
The steps and any description are KEGG's general ones. This genome's genes are matched to them by orthology.

Reactions:
- L-Glutamate => L-Glutamyl 5-phosphate. ATP + L-Glutamate <=> ADP + L-Glutamyl 5-phosphate (R00239, EC 2.7.2.11). Catalysed by glutamate 5-kinase: proB (LAD35_17105).
- L-Glutamyl 5-phosphate => L-Glutamate 5-semialdehyde. L-Glutamate 5-semialdehyde + Orthophosphate + NADP+ <=> L-Glutamyl 5-phosphate + NADPH + H+ (R03313, EC 1.2.1.41). Catalysed by glutamate-5-semialdehyde dehydrogenase: LAD35_02675.

This pathway is Carbapenem biosynthesis - Comamonas odontotermitis.
KEGG pathway codo00332
Class: Metabolism > Biosynthesis of other secondary metabolites
